Galactose metabolism in Vanderwaltozyma polyspora DSM 70294

Class: Carbohydrate metabolism. Proteins placed by automatic annotation (unreviewed entries).

Member: galactokinase (EC 2.7.1.6). Genes: Kpol_1036p27 (A7TEH8), Kpol_1037p46 (A7TJY7)
  alpha-D-galactose + ATP = alpha-D-galactose 1-phosphate + ADP + H(+) [RHEA:13553]
Member: UDP-glucose--hexose-1-phosphate uridylyltransferase (EC 2.7.7.12). Genes: Kpol_1037p45 (A7TJY6)
  alpha-D-galactose 1-phosphate + UDP-alpha-D-glucose = alpha-D-glucose 1-phosphate + UDP-alpha-D-galactose [RHEA:13989]
